Organism: Nitratireductor mangrovi. Proteins placed by automatic annotation (unreviewed entries).

Sub-pathway: L-seryl-tRNA(Sec) from L-serine and tRNA(Sec)
Step 1 of 1: serine--tRNA ligase (EC 6.1.1.11). Genes: serS (FQ775_01880, A0A5B8KUJ8)
  tRNA(Sec) + L-serine + ATP = L-seryl-tRNA(Sec) + AMP + diphosphate + H(+) [RHEA:42580]
  tRNA(Ser) + L-serine + ATP = L-seryl-tRNA(Ser) + AMP + diphosphate + H(+) [RHEA:12292]

Pathway: selenocysteinyl-tRNA(Sec) biosynthesis (aminoacyl-trna biosynthesis) in Nitratireductor mangrovi.
